RNA processing > mRNA silencing > miRNA pathway > DCL1-HYL1 miRNA biogenesis complex > component TOUGH
Secale cereale, MapMan bin assignment (PLAZA 5.0)

Identifier: 16.9.2.1.4
Parent bin: RNA processing > mRNA silencing > miRNA pathway > DCL1-HYL1 miRNA biogenesis complex

Genes assigned to this bin (1):
- GWHGASIY020312
